LYPD3
Organism: Sus scrofa

Ligands in cell-cell communication lists:
1. AGR2: listed by ConnectomeDB2025; inferred from the human pair; PMID 32140067